Organism: Homo sapiens
Evidence: text mining, prediction, high-throughput screens or automatic expansion of pathway diagrams; not curated as such by hand

Text-mined or predicted regulation:
- Transcription factors without a cited paper, each regulates transcription of [this gene product]: CTCF [ENCODE-proximal, PAZAR, DoRothEA confidence D]; CXXC4, PRDM1, SNAPC4 [ReMap, DoRothEA confidence D]; E2F1, EGR1, ETS1, HNF4A, STAT1 [PAZAR, DoRothEA confidence D]; E2F4 [JASPAR, PAZAR, DoRothEA confidence C]; YY1 [ENCODE-proximal]

Target: MRPL11
Identifier: Q9Y3B7
Protein name: Large ribosomal subunit protein uL11m